Organism: Nipponia nippon. Proteins placed by automatic annotation (unreviewed entries).

Member: prostaglandin-E synthase (EC 5.3.99.3). Genes: Y956_02025 (A0A091UPM6)
  prostaglandin H2 = prostaglandin E2 [RHEA:12893]
  prostaglandin H2 = (12S)-hydroxy-(5Z,8E,10E)-heptadecatrienoate + malonaldehyde [RHEA:48644]
Member. Genes: Y956_06386 (A0A091UYM6)
  (9Z,12Z)-octadecadienoate + AH2 + O2 = (13S)-hydroxy-(9Z,11E)-octadecadienoate + A + H2O [RHEA:75451]
  (9Z,12Z)-octadecadienoate + AH2 + O2 = (13R)-hydroxy-(9Z,11E)-octadecadienoate + A + H2O [RHEA:75455]
  (9Z,12Z)-octadecadienoate + AH2 + O2 = (9R)-hydroxy-(10E,12Z)-octadecadienoate + A + H2O [RHEA:75447]
  (9Z,12Z)-octadecadienoate + AH2 + O2 = (9S)-hydroxy-(10E,12Z)-octadecadienoate + A + H2O [RHEA:75459]
Member. Genes: Y956_02174 (A0A091VTP8)
  (9Z,12Z)-octadecadienoate + AH2 + O2 = (13S)-hydroxy-(9Z,11E)-octadecadienoate + A + H2O [RHEA:75451]
  (9Z,12Z)-octadecadienoate + AH2 + O2 = (13R)-hydroxy-(9Z,11E)-octadecadienoate + A + H2O [RHEA:75455]
  (9Z,12Z)-octadecadienoate + AH2 + O2 = (9S)-hydroxy-(10E,12Z)-octadecadienoate + A + H2O [RHEA:75459]
  (9Z,12Z)-octadecadienoate + AH2 + O2 = (9R)-hydroxy-(10E,12Z)-octadecadienoate + A + H2O [RHEA:75447]

Pathway: prostaglandin biosynthesis (lipid metabolism) in Nipponia nippon.
